One subsystem of Gut microbiome atlas model msp_0667, a genome-scale metabolic model of unclassified Prevotellaceae (metagenomic species pangenome msp_0667): 7 reactions.
The model file names no subsystems; reactions are grouped by the subsystem or pathway that their identifiers have in BiGG, VMH, KEGG or MetaCyc, so a group may be only a fragment of its pathway.

1. ATP:D-glucose 6-phosphotransferase, EC 2.7.1.1, 2.7.1.2
   ATP + D-Glucose → ADP + D-glucose-6-phosphate  (cytosol)

2. myo-Inositol:NAD+ 2-oxidoreductase, EC 1.1.1.18
   NADH + H+ + 2-Inosose → NAD + L-Inositol  (cytosol)

3. 1D-myo-Inositol 3-phosphate phosphahydrolase, EC 3.1.3.25
   H2O + Inositol 3-phosphate → Phosphate + H+ + L-Inositol  (cytosol)

4. dTTP:alpha-D-glucose-1-phosphate thymidylyltransferase, EC 2.7.7.24, 2.7.7.33
   Glucose-1-phosphate + TTP ⇌ PPi + dTDPglucose  (cytosol)

5. dTDPglucose 4,6-hydro-lyase, EC 4.2.1.46
   dTDPglucose → H2O + dTDP-4-oxo-6-deoxy-D-glucose  (cytosol)

6. dTDP-4-dehydro-6-deoxy-D-glucose 3,5-epimerase, EC 5.1.3.13
   dTDP-4-oxo-6-deoxy-D-glucose ⇌ dTDP-4-oxo-L-rhamnose  (cytosol)

7. dTDP-6-deoxy-L-mannose:NADP+ 4-oxidoreductase, EC 1.1.1.133
   NADPH + H+ + dTDP-4-oxo-L-rhamnose → NADP + dTDP-rhamnose  (cytosol)

Subsystem: Streptomycin biosynthesis